Organism: Microbacterium hominis. Proteins placed by automatic annotation (unreviewed entries).

Sub-pathway: D-alanine from L-alanine
Step 1 of 1: alanine racemase (EC 5.1.1.1). Genes: RM52_04160 (A0A0B4CYC5), alr (HQM25_13215, A0A7D4TRS2)
  L-alanine = D-alanine [RHEA:20249]

Pathway: D-alanine biosynthesis (amino-acid biosynthesis) in Microbacterium hominis.
